A KEGG organism pathway
Organism: Mariniflexile litorale (Prokaryotes > Bacteria > Bacteroidota > Mariniflexile)
Derived from the reference map by orthology, which does not show that the pathway is active here.
Only part of this genome's gene assignments is listed here.

Interactions and regulation (reference wiring, genes placed by orthology):
* D-Ribose activates QLS71_018945 [rbsB].

Genes:
* QLS71_018945: D-ribose ABC transporter substrate-binding protein [K10439]

The pathway described above: Bacterial chemotaxis - Mariniflexile litorale
KEGG pathway mlil02030
Class: Cellular Processes > Cell motility

Chemotaxis is the process by which cells sense chemical gradients in their environment and then move towards more favorable conditions. In chemotaxis, events at the receptors control autophosphorylation of the CheA histidine kinase, and the phosphohistidine is the substrate for the response regulator CheY, which catalyzes the transfer of the phosphoryl group to a conserved aspartate. The resulting CheY-P can interact with the switch mechanism in the motor. This interaction causes a change in behavior, such as in direction or speed of rotation of flagella.
